One subsystem of Psychrobacter_glaciei_A27_bc71_testmultiplegenomes (TheMEMOLab/SalmonMicrobialGenomeAtlas_SMGA), a genome-scale metabolic model of Psychrobacter glaciei: 18 reactions and 5 genes.

1. Hydrolysis of L-alanyl-L-aspartate
   L-alanyl-L-aspartate + H2O <-> L-alanine + L-aspartate  (cytosol)
   Genes: Psychrobacter_glaciei_A27_bc71__testmultiplegenomes.RAST.CDS.749 or Psychrobacter_glaciei_A27_bc71__testmultiplegenomes.RAST.CDS.1458 or (Psychrobacter_glaciei_A27_bc71__testmultiplegenomes.RAST.CDS.231 or Psychrobacter_glaciei_A27_bc71__testmultiplegenomes.RAST.CDS.229 or Psychrobacter_glaciei_A27_bc71__testmultiplegenomes.RAST.CDS.230)

2. Hydrolysis of L-alanyl-L-glutamine
   L-alanyl-L-glutamine + H2O <-> L-alanine + L-glutamine  (cytosol)
   Genes: Psychrobacter_glaciei_A27_bc71__testmultiplegenomes.RAST.CDS.749 or Psychrobacter_glaciei_A27_bc71__testmultiplegenomes.RAST.CDS.1458 or (Psychrobacter_glaciei_A27_bc71__testmultiplegenomes.RAST.CDS.231 or Psychrobacter_glaciei_A27_bc71__testmultiplegenomes.RAST.CDS.229 or Psychrobacter_glaciei_A27_bc71__testmultiplegenomes.RAST.CDS.230)

3. Hydrolysis of L-alanyl-L-glutamate
   L-alanyl-L-glutamate + H2O <-> L-alanine + L-glutamate  (cytosol)
   Genes: Psychrobacter_glaciei_A27_bc71__testmultiplegenomes.RAST.CDS.749 or Psychrobacter_glaciei_A27_bc71__testmultiplegenomes.RAST.CDS.1458 or (Psychrobacter_glaciei_A27_bc71__testmultiplegenomes.RAST.CDS.230 or Psychrobacter_glaciei_A27_bc71__testmultiplegenomes.RAST.CDS.229 or Psychrobacter_glaciei_A27_bc71__testmultiplegenomes.RAST.CDS.231)

4. Hydrolysis of L-alanylglycine
   L-alanylglycine + H2O <-> L-alanine + Glycine  (cytosol)
   Genes: Psychrobacter_glaciei_A27_bc71__testmultiplegenomes.RAST.CDS.749 or Psychrobacter_glaciei_A27_bc71__testmultiplegenomes.RAST.CDS.1458 or (Psychrobacter_glaciei_A27_bc71__testmultiplegenomes.RAST.CDS.231 or Psychrobacter_glaciei_A27_bc71__testmultiplegenomes.RAST.CDS.230 or Psychrobacter_glaciei_A27_bc71__testmultiplegenomes.RAST.CDS.229)

5. Hydrolysis of L-alanyl-L-histidine
   L-alanyl-L-histidine + H2O <-> L-alanine + L-histidine  (cytosol)
   Genes: Psychrobacter_glaciei_A27_bc71__testmultiplegenomes.RAST.CDS.749 or Psychrobacter_glaciei_A27_bc71__testmultiplegenomes.RAST.CDS.1458 or (Psychrobacter_glaciei_A27_bc71__testmultiplegenomes.RAST.CDS.230 or Psychrobacter_glaciei_A27_bc71__testmultiplegenomes.RAST.CDS.229 or Psychrobacter_glaciei_A27_bc71__testmultiplegenomes.RAST.CDS.231)

6. Hydrolysis of L-alanyl-L-leucine
   L-alanyl-L-leucine + H2O <-> L-alanine + L-leucine  (cytosol)
   Genes: Psychrobacter_glaciei_A27_bc71__testmultiplegenomes.RAST.CDS.749 or Psychrobacter_glaciei_A27_bc71__testmultiplegenomes.RAST.CDS.1458 or (Psychrobacter_glaciei_A27_bc71__testmultiplegenomes.RAST.CDS.231 or Psychrobacter_glaciei_A27_bc71__testmultiplegenomes.RAST.CDS.229 or Psychrobacter_glaciei_A27_bc71__testmultiplegenomes.RAST.CDS.230)

7. Hydrolysis of L-alanyl-L-threonine
   L-alanyl-L-threonine + H2O <-> L-alanine + L-threonine  (cytosol)
   Genes: Psychrobacter_glaciei_A27_bc71__testmultiplegenomes.RAST.CDS.749 or Psychrobacter_glaciei_A27_bc71__testmultiplegenomes.RAST.CDS.1458 or (Psychrobacter_glaciei_A27_bc71__testmultiplegenomes.RAST.CDS.231 or Psychrobacter_glaciei_A27_bc71__testmultiplegenomes.RAST.CDS.229 or Psychrobacter_glaciei_A27_bc71__testmultiplegenomes.RAST.CDS.230)

8. Hydrolysis of L-methionyl-L-alanine
   H2O + L-methionyl-L-alanine <-> L-alanine + L-methionine  (cytosol)
   Genes: Psychrobacter_glaciei_A27_bc71__testmultiplegenomes.RAST.CDS.749 or Psychrobacter_glaciei_A27_bc71__testmultiplegenomes.RAST.CDS.1458 or (Psychrobacter_glaciei_A27_bc71__testmultiplegenomes.RAST.CDS.229 or Psychrobacter_glaciei_A27_bc71__testmultiplegenomes.RAST.CDS.230 or Psychrobacter_glaciei_A27_bc71__testmultiplegenomes.RAST.CDS.231)

9. Hydrolysis of Glycyl-L-methionine
   Glycyl-L-methionine + H2O <-> Glycine + L-methionine  (cytosol)
   Genes: Psychrobacter_glaciei_A27_bc71__testmultiplegenomes.RAST.CDS.749 or Psychrobacter_glaciei_A27_bc71__testmultiplegenomes.RAST.CDS.1458 or (Psychrobacter_glaciei_A27_bc71__testmultiplegenomes.RAST.CDS.230 or Psychrobacter_glaciei_A27_bc71__testmultiplegenomes.RAST.CDS.229 or Psychrobacter_glaciei_A27_bc71__testmultiplegenomes.RAST.CDS.231)

10. Hydrolysis of Glycyl-L-asparagine
   Glycyl-L-asparagine + H2O <-> L-asparagine + Glycine  (cytosol)
   Genes: Psychrobacter_glaciei_A27_bc71__testmultiplegenomes.RAST.CDS.749 or Psychrobacter_glaciei_A27_bc71__testmultiplegenomes.RAST.CDS.1458 or (Psychrobacter_glaciei_A27_bc71__testmultiplegenomes.RAST.CDS.230 or Psychrobacter_glaciei_A27_bc71__testmultiplegenomes.RAST.CDS.229 or Psychrobacter_glaciei_A27_bc71__testmultiplegenomes.RAST.CDS.231)

11. Hydrolysis of Glycyl-L-aspartate
   Glycyl-L-aspartate + H2O <-> L-aspartate + Glycine  (cytosol)
   Genes: Psychrobacter_glaciei_A27_bc71__testmultiplegenomes.RAST.CDS.749 or Psychrobacter_glaciei_A27_bc71__testmultiplegenomes.RAST.CDS.1458 or (Psychrobacter_glaciei_A27_bc71__testmultiplegenomes.RAST.CDS.230 or Psychrobacter_glaciei_A27_bc71__testmultiplegenomes.RAST.CDS.229 or Psychrobacter_glaciei_A27_bc71__testmultiplegenomes.RAST.CDS.231)

12. Hydrolysis of Glycyl-L-glutamine
   Glycyl-L-glutamine + H2O <-> L-glutamine + Glycine  (cytosol)
   Genes: Psychrobacter_glaciei_A27_bc71__testmultiplegenomes.RAST.CDS.749 or Psychrobacter_glaciei_A27_bc71__testmultiplegenomes.RAST.CDS.1458 or (Psychrobacter_glaciei_A27_bc71__testmultiplegenomes.RAST.CDS.229 or Psychrobacter_glaciei_A27_bc71__testmultiplegenomes.RAST.CDS.230 or Psychrobacter_glaciei_A27_bc71__testmultiplegenomes.RAST.CDS.231)

13. Hydrolysis of Glycyl-L-glutamate
   Glycyl-L-glutamate + H2O <-> L-glutamate + Glycine  (cytosol)
   Genes: Psychrobacter_glaciei_A27_bc71__testmultiplegenomes.RAST.CDS.749 or Psychrobacter_glaciei_A27_bc71__testmultiplegenomes.RAST.CDS.1458 or (Psychrobacter_glaciei_A27_bc71__testmultiplegenomes.RAST.CDS.230 or Psychrobacter_glaciei_A27_bc71__testmultiplegenomes.RAST.CDS.229 or Psychrobacter_glaciei_A27_bc71__testmultiplegenomes.RAST.CDS.231)

14. Hydrolysis of Glycylleucine, EC 3.4.11.2
   Glycylleucine + H2O <-> Glycine + L-leucine  (cytosol)
   Genes: Psychrobacter_glaciei_A27_bc71__testmultiplegenomes.RAST.CDS.749 or Psychrobacter_glaciei_A27_bc71__testmultiplegenomes.RAST.CDS.1458 or (Psychrobacter_glaciei_A27_bc71__testmultiplegenomes.RAST.CDS.229 or Psychrobacter_glaciei_A27_bc71__testmultiplegenomes.RAST.CDS.230 or Psychrobacter_glaciei_A27_bc71__testmultiplegenomes.RAST.CDS.231)

15. Hydrolysis of Glycylphenylalanine, EC 3.4.11.2, 3.4.13
   Glycylphenylalanine + H2O <-> Glycine + L-phenylalanine  (cytosol)
   Genes: Psychrobacter_glaciei_A27_bc71__testmultiplegenomes.RAST.CDS.749 or Psychrobacter_glaciei_A27_bc71__testmultiplegenomes.RAST.CDS.1458 or (Psychrobacter_glaciei_A27_bc71__testmultiplegenomes.RAST.CDS.231 or Psychrobacter_glaciei_A27_bc71__testmultiplegenomes.RAST.CDS.230 or Psychrobacter_glaciei_A27_bc71__testmultiplegenomes.RAST.CDS.229)

16. Hydrolysis of Prolylglycine, EC 3.4.13.18
   Glycylproline + H2O <-> Glycine + L-proline  (cytosol)
   Genes: Psychrobacter_glaciei_A27_bc71__testmultiplegenomes.RAST.CDS.749 or Psychrobacter_glaciei_A27_bc71__testmultiplegenomes.RAST.CDS.1458 or (Psychrobacter_glaciei_A27_bc71__testmultiplegenomes.RAST.CDS.231 or Psychrobacter_glaciei_A27_bc71__testmultiplegenomes.RAST.CDS.230 or Psychrobacter_glaciei_A27_bc71__testmultiplegenomes.RAST.CDS.229)

17. Hydrolysis of Glycyl-L-tyrosine
   Glycyl-L-tyrosine + H2O <-> Glycine + L-tyrosine  (cytosol)
   Genes: Psychrobacter_glaciei_A27_bc71__testmultiplegenomes.RAST.CDS.749 or Psychrobacter_glaciei_A27_bc71__testmultiplegenomes.RAST.CDS.1458 or (Psychrobacter_glaciei_A27_bc71__testmultiplegenomes.RAST.CDS.231 or Psychrobacter_glaciei_A27_bc71__testmultiplegenomes.RAST.CDS.230 or Psychrobacter_glaciei_A27_bc71__testmultiplegenomes.RAST.CDS.229)

18. Gly-Cys aminopeptidase
   Gly-Cys + H2O -> L-cysteine + Glycine  (cytosol)
   Genes: Psychrobacter_glaciei_A27_bc71__testmultiplegenomes.RAST.CDS.749 or Psychrobacter_glaciei_A27_bc71__testmultiplegenomes.RAST.CDS.1458 or (Psychrobacter_glaciei_A27_bc71__testmultiplegenomes.RAST.CDS.229 or Psychrobacter_glaciei_A27_bc71__testmultiplegenomes.RAST.CDS.230 or Psychrobacter_glaciei_A27_bc71__testmultiplegenomes.RAST.CDS.231)

Subsystem: Peptide metabolism